MapMan bin: Photosynthesis > photophosphorylation > photosystem II > photosynthetic acclimation > non-photochemical quenching (NPQ) > qE/qZ-type quenching > xanthophyll cycle
Species: Brassica napus
Database: MapMan bin assignment (PLAZA 5.0)
Identifier: 1.1.1.5.3.1.2
Parent bin: Photosynthesis > photophosphorylation > photosystem II > photosynthetic acclimation > non-photochemical quenching (NPQ) > qE/qZ-type quenching
Child terms with annotated genes: Photosynthesis > photophosphorylation > photosystem II > photosynthetic acclimation > non-photochemical quenching (NPQ) > qE/qZ-type quenching > xanthophyll cycle > violaxanthin de-epoxidase (VDE) (2); Photosynthesis > photophosphorylation > photosystem II > photosynthetic acclimation > non-photochemical quenching (NPQ) > qE/qZ-type quenching > xanthophyll cycle > zeaxanthin epoxidase (ZEP) (4)

Photosynthesis > photophosphorylation > photosystem II > photosynthetic acclimation > non-photochemical quenching (NPQ) > qE/qZ-type quenching > xanthophyll cycle > violaxanthin de-epoxidase (VDE) (2):
A06p05540, C05p06650

Photosynthesis > photophosphorylation > photosystem II > photosynthetic acclimation > non-photochemical quenching (NPQ) > qE/qZ-type quenching > xanthophyll cycle > zeaxanthin epoxidase (ZEP) (4):
A07p16900, A09p09580, C07p24710, C09p11330
